Organism: Nitrosococcus halophilus Nc 4. Proteins placed by automatic annotation (unreviewed entries).

Sub-pathway: 2-oxobutanoate from L-threonine
Step 1 of 1: threonine ammonia-lyase (EC 4.3.1.19). Genes: ilvA (Nhal_0536, D5BW70)
  L-threonine = 2-oxobutanoate + NH4(+) [RHEA:22108]

Sub-pathway: L-isoleucine from 2-oxobutanoate
Step 1 of 4: acetolactate synthase (EC 2.2.1.6). Genes: Nhal_0655 (D5BWV4), Nhal_0656 (D5BWV5)
  2 pyruvate + H(+) = (2S)-2-acetolactate + CO2 [RHEA:25249]
Step 2 of 4: ketol-acid reductoisomerase (NADP(+)) (EC 1.1.1.86); ketol-acid reductoisomerase [NAD(P)(+)] (EC 1.1.1.383). Genes: ilvC (Nhal_0657, D5BWV6)
  (2R)-2,3-dihydroxy-3-methylbutanoate + NADP(+) = (2S)-2-acetolactate + NADPH + H(+) [RHEA:22068]
  (2R,3R)-2,3-dihydroxy-3-methylpentanoate + NADP(+) = (S)-2-ethyl-2-hydroxy-3-oxobutanoate + NADPH + H(+) [RHEA:13493]
Step 3 of 4: dihydroxy-acid dehydratase (EC 4.2.1.9). Genes: ilvD (Nhal_3274, D5C0J8)
  (2R)-2,3-dihydroxy-3-methylbutanoate = 3-methyl-2-oxobutanoate + H2O [RHEA:24809]
  (2R,3R)-2,3-dihydroxy-3-methylpentanoate = (S)-3-methyl-2-oxopentanoate + H2O [RHEA:27694]
Step 4 of 4: branched-chain-amino-acid transaminase (EC 2.6.1.42). Genes: ilvE (Nhal_0174, D5C4W1)
  L-isoleucine + 2-oxoglutarate = (S)-3-methyl-2-oxopentanoate + L-glutamate [RHEA:24801]
  L-leucine + 2-oxoglutarate = 4-methyl-2-oxopentanoate + L-glutamate [RHEA:18321]
  L-valine + 2-oxoglutarate = 3-methyl-2-oxobutanoate + L-glutamate [RHEA:24813]

Pathway: L-isoleucine biosynthesis (amino-acid biosynthesis) in Nitrosococcus halophilus Nc 4.
